Biosynthesis of unsaturated fatty acids - Mycobacteroides immunogenum
KEGG pathway miz01040
Organism: Mycobacteroides immunogenum (Prokaryotes > Bacteria > Actinomycetota > Mycobacteroides)
Projected from a reference pathway through KEGG orthologs, so not all of it need apply to this organism.
Class: Metabolism > Lipid metabolism

Reactions
* (6Z,9Z,12Z,15Z,18Z,21Z)-Tetracosahexaenoyl-CoA => (2E,6Z,9Z,12Z,15Z,18Z,21Z)-Tetracosaheptaenoyl-CoA. (6Z,9Z,12Z,15Z,18Z,21Z)-Tetracosahexaenoyl-CoA + Oxygen <=> (2E,6Z,9Z,12Z,15Z,18Z,21Z)-Tetracosaheptaenoyl-CoA + Hydrogen peroxide (R07934, EC 1.3.3.6). Catalysed by acyl-CoA oxidase: BAB75_20405.
* (6Z,9Z,12Z,15Z,18Z)-Tetracosapentaenoyl-CoA => (2E,6Z,9Z,12Z,15Z,18Z)-Tetracosahexaenoyl-CoA. (6Z,9Z,12Z,15Z,18Z)-Tetracosapentaenoyl-CoA + Oxygen <=> (2E,6Z,9Z,12Z,15Z,18Z)-Tetracosahexaenoyl-CoA + Hydrogen peroxide (R07950, EC 1.3.3.6). Catalysed by acyl-CoA oxidase: BAB75_20405.
* Palmitoyl-CoA => Hexadecanoic acid. Palmitoyl-CoA + H2O <=> CoA + Hexadecanoic acid (R01274, EC 3.1.2.20). Catalysed by acyl-CoA thioesterase II: BAB75_14355, BAB75_15625.
* Octadecanoyl-[acyl-carrier protein] => Oleoyl-[acyl-carrier protein]. Octadecanoyl-[acyl-carrier protein] + 2 Reduced ferredoxin + Oxygen + 2 H+ <=> Oleoyl-[acyl-carrier protein] + 2 Oxidized ferredoxin + 2 H2O (R03370, EC 1.14.19.2). Catalysed by acyl-[acyl-carrier protein] desaturase: BAB75_04430, BAB75_11560, BAB75_13585, BAB75_17875, BAB75_25015; acyl-[acyl-carrier protein] desaturase: BAB75_06725.
* Links Stearoyl-CoA and Oleoyl-CoA. Stearoyl-CoA + NADPH + H+ + Oxygen <=> Oleoyl-CoA + NADP+ + 2 H2O (R12048, EC 1.14.19.-). Catalysed by NADPH-dependent stearoyl-CoA 9-desaturase: BAB75_08620, BAB75_11520, BAB75_20340; stearoyl-CoA 9-desaturase NADPH oxidoreductase: BAB75_08625, BAB75_20345.
